Chlorocyclohexane and chlorobenzene degradation in Qaidamihabitans albus
Subsystem of 2795733.3 (emmamglass/ProbioticsAndWomensHealth), a genome-scale metabolic model of Qaidamihabitans albus. It holds 17 reactions and 29 genes.
The model file names no subsystems; reactions are grouped by the subsystem or pathway that their identifiers have in BiGG, VMH, KEGG or MetaCyc, so a group may be only a fragment of its pathway.
Gene identifiers with a prefix, such as bgq:X265_34605, appear to be sequence matches in KEGG and can belong to other species.

1. 1,3,4,6-Tetrachloro-1,4-cyclohexadiene chlorohydrolase, EC 3.8.1.5
   1,3,4,6-Tetrachloro-1,4-cyclohexadiene + H2O <-> H+ + Cl- + 2,4,5-Trichloro-2,5-cyclohexadiene-1-ol  (cytosol)
   Genes: bgq:X265_34605 or svi:Svir_01260 or scu:SCE1572_23855 or dji:CH75_13575 or nah:F5544_23675

2. LINB2-RXN, EC 3.8.1.5
   2,4,5-Trichloro-2,5-cyclohexadiene-1-ol + H2O <-> Cl- + 2,5-Dichloro-2,5-cyclohexadiene-1,4-diol + H+  (cytosol)
   Genes: bgq:X265_34605 or svi:Svir_01260 or scu:SCE1572_23855 or dji:CH75_13575 or nah:F5544_23675

3. beta-hexachlorocyclohexane halidohydrolase, EC 3.8.1.5
   beta-BHC + H2O <-> beta-2,3,4,5,6-Pentachlorocyclohexanol + H+ + Cl-  (cytosol)
   Genes: bgq:X265_34605 or svi:Svir_01260 or scu:SCE1572_23855 or dji:CH75_13575 or nah:F5544_23675

4. beta-2,3,4,5,6-Pentachlorocyclohexanol halidohydrolase, EC 3.8.1.5
   H2O + beta-2,3,4,5,6-Pentachlorocyclohexanol <-> beta-2,3,5,6-Tetrachloro-1,4-cyclohexanediol + H+ + Cl-  (cytosol)
   Genes: bgq:X265_34605 or svi:Svir_01260 or scu:SCE1572_23855 or dji:CH75_13575 or nah:F5544_23675

5. Chloroacetic acid halidohydrolase, EC 3.8.1.2, 3.8.1.3
   H2O + Chloroacetic acid <-> Glycolate + H+ + Cl-  (cytosol)
   Genes: sgv:B1H19_04210 or azt:TSH58p_14800 or nbr:O3I_017100 or amq:AMETH_3823 or aoz:HUE56_09660 or bvv:BHK69_24815 or sbh:SBI_04223 or pdx:Psed_2664 or noa:BKM31_31060

6. rxn03691, EC 5.5.1.1
   3-Chloro-cis,cis-muconate + H+ <-> Protoanemonin + CO2 + Cl-  (cytosol)
   Genes: pmad:BAY61_08090 or pdx:Psed_6064

7. 26DICHDIOX-RXN, EC 1.13.11.-
   2,6-Dichlorohydroquinone + H2O + O2 <-> 2-Chloromaleylacetate + 2 H+ + Cl-  (cytosol)
   Genes: pig:EGT29_02090

8. Protoanemonin lactonohydrolase, EC 3.1.1.45
   H2O + Protoanemonin <-> cis-Acetylacrylate + H+  (cytosol)
   Genes: llu:AKJ09_01258 or amq:AMETH_6790 or aab:A4R43_27865 or pmad:BAY61_04935 or iod:EJO50_03545 or ruk:A4V00_10290 or pmad:BAY61_28615

9. rxn03706, EC 1.13.11.2
   4-Chlorocatechol + O2 -> 5-Chloro-2-hydroxymuconic semialdehyde + H+  (cytosol)
   Genes: pmad:BAY61_05685

10. 4-carboxymethylenebut-2-en-4-olide lactonohydrolase, EC 3.1.1.45
   trans-4-Carboxymethylenebut-2-en-4-olide + H2O <-> Maleylacetate + H+  (cytosol)
   Genes: llu:AKJ09_01258 or amq:AMETH_6790 or aab:A4R43_27865 or pmad:BAY61_04935 or iod:EJO50_03545 or ruk:A4V00_10290 or pmad:BAY61_28615

11. 4-Carboxymethylenebut-2-en-4-olide lactonohydrolase, EC 3.1.1.45
   4-Carboxymethylenebut-2-en-4-olide + H2O <-> H+ + Maleylacetate  (cytosol)
   Genes: llu:AKJ09_01258 or amq:AMETH_6790 or aab:A4R43_27865 or pmad:BAY61_04935 or iod:EJO50_03545 or ruk:A4V00_10290 or pmad:BAY61_28615

12. 4-carboxymethylenebut-2-en-4-olide lactonohydrolase, EC 3.1.1.45
   2,5-Dichloro-carboxymethylenebut-2-en-4-olide + H2O -> 2,5-Dichloro-4-oxohex-2-enedioate + H+  (cytosol)
   Genes: llu:AKJ09_01258 or amq:AMETH_6790 or aab:A4R43_27865 or pmad:BAY61_04935 or iod:EJO50_03545 or ruk:A4V00_10290 or pmad:BAY61_28615

13. 2,3,5-trichlorodienelactone lactonohydrolase, EC 3.1.1.45
   2,3,5-Trichlorodienelactone + H2O -> 2,3,5-Trichloromaleylacetate + H+  (cytosol)
   Genes: llu:AKJ09_01258 or amq:AMETH_6790 or aab:A4R43_27865 or pmad:BAY61_04935 or iod:EJO50_03545 or ruk:A4V00_10290 or pmad:BAY61_28615

14. rxn02969, EC 1.13.11.1
   4-Chlorocatechol + O2 -> 3-Chloro-cis,cis-muconate + 2 H+  (cytosol)
   Genes: arh:AHiyo8_27940 or amyy:YIM_15280

15. tetrachlorocatechol:oxygen 1,2-oxidoreductase, EC 1.13.11.1
   Tetrachloro-1,2-benzenediol + O2 -> Tetrachloro-cis,cis-muconate + H+  (cytosol)
   Genes: arh:AHiyo8_27940 or amyy:YIM_15280

16. rxn03560, EC 1.13.11.-, 1.13.11.66
   O2 + Quinol -> 4-Hydroxymuconic semialdehyde + H+  (cytosol)
   Genes: sphm:G432_21695

17. Benzene-1,2,4-triol:oxygen 1,2-oxidoreductase (decyclizing), EC 1.13.11.37
   Hydroxyquinol + O2 -> 2 H+ + Maleylacetate  (cytosol)
   Genes: aez:C3E78_15315